Organism: Dioscorea dumetorum
Source: MapMan bin assignment (PLAZA 5.0)

Genes assigned to this bin (1):
- DDU479G0084

MapMan bin: Photosynthesis > photophosphorylation > photosystem I > assembly and maintenance > assembly factor (PPD1)
Identifier: 1.1.4.3.2
Parent bin: Photosynthesis > photophosphorylation > photosystem I > assembly and maintenance
